Fatty acid beta-oxidation in Runella aurantiaca

Class: Lipid metabolism. Proteins placed by automatic annotation (unreviewed entries).

Member: 3-hydroxyacyl-CoA dehydrogenase (EC 1.1.1.35). Genes: DVG78_18500 (A0A369I3X5), DVG78_21970 (A0A369I9B4)
  a (3S)-3-hydroxyacyl-CoA + NAD(+) = a 3-oxoacyl-CoA + NADH + H(+) [RHEA:22432]
Other members. Genes: DVG78_28670 (A0A369HYS0)
